3-deoxy-D-manno-octulosonate biosynthesis in Phragmitibacter flavus

Class: Carbohydrate biosynthesis. Proteins placed by automatic annotation (unreviewed entries).

Sub-pathway: 3-deoxy-D-manno-octulosonate from D-ribulose 5-phosphate
Step 2 of 3: 3-deoxy-8-phosphooctulonate synthase (EC 2.5.1.55). Genes: FEM03_10045 (A0A5R8KF34)
  D-arabinose 5-phosphate + phosphoenolpyruvate + H2O = 3-deoxy-alpha-D-manno-2-octulosonate-8-phosphate + phosphate [RHEA:14053]
